L-valine biosynthesis in Thermoleophilum album

Class: Amino-acid biosynthesis. Proteins placed by automatic annotation (unreviewed entries).

Sub-pathway: L-valine from pyruvate
Step 1 of 4: acetolactate synthase (EC 2.2.1.6). Genes: SAMN02745716_1778 (A0A1H6FVU1), SAMN02745716_1779 (A0A1H6FXA1)
  2 pyruvate + H(+) = (2S)-2-acetolactate + CO2 [RHEA:25249]
Step 2 of 4: ketol-acid reductoisomerase (NADP(+)) (EC 1.1.1.86); ketol-acid reductoisomerase [NAD(P)(+)] (EC 1.1.1.383). Genes: ilvC (SAMN02745716_1771, A0A1H6FXI5)
  (2R)-2,3-dihydroxy-3-methylbutanoate + NADP(+) = (2S)-2-acetolactate + NADPH + H(+) [RHEA:22068]
  (2R,3R)-2,3-dihydroxy-3-methylpentanoate + NADP(+) = (S)-2-ethyl-2-hydroxy-3-oxobutanoate + NADPH + H(+) [RHEA:13493]
Step 3 of 4: dihydroxy-acid dehydratase (EC 4.2.1.9). Genes: ilvD (SAMN02745716_1841, A0A1H6FWD7)
  (2R)-2,3-dihydroxy-3-methylbutanoate = 3-methyl-2-oxobutanoate + H2O [RHEA:24809]
  (2R,3R)-2,3-dihydroxy-3-methylpentanoate = (S)-3-methyl-2-oxopentanoate + H2O [RHEA:27694]
Step 4 of 4: branched-chain-amino-acid transaminase (EC 2.6.1.42). Genes: ilvE (SAMN02745716_1757, A0A1H6FXV1)
  L-isoleucine + 2-oxoglutarate = (S)-3-methyl-2-oxopentanoate + L-glutamate [RHEA:24801]
  L-leucine + 2-oxoglutarate = 4-methyl-2-oxopentanoate + L-glutamate [RHEA:18321]
  L-valine + 2-oxoglutarate = 3-methyl-2-oxobutanoate + L-glutamate [RHEA:24813]
